NAD biosynthesis in Petroclostridium X23

Genome GCF_030013905.1 (Clostridia); 7 of 9 orthologous groups present.

- NadB, Aspartate oxidase (COG0029; EC 1.4.3.16): QKW49_RS07845 (WP_282866992.1, 539 aa), QKW49_RS20715 (WP_282864538.1, 519 aa)
  L-aspartate + O2 = iminosuccinate + H2O2
- NadA, Quinolinate synthase (COG0379; EC 2.5.1.72): QKW49_RS20710 (WP_282868202.1, 317 aa)
  iminosuccinate + dihydroxyacetone phosphate = quinolinate + phosphate + 2 H2O + H(+)
- NadC, Nicotinate-nucleotide pyrophosphorylase (COG0157; EC 2.4.2.19): QKW49_RS00370 (WP_282865613.1, 264 aa), QKW49_RS00425 (WP_282865623.1, 266 aa), QKW49_RS20720 (WP_282864539.1, 277 aa), QKW49_RS23570 (WP_282868227.1, 281 aa)
  nicotinate beta-D-ribonucleotide + CO2 + diphosphate = quinolinate + 5-phospho-alpha-D-ribose 1-diphosphate + 2 H(+)
- PncB, Nicotinate phosphoribosyltransferase (COG1488; EC 6.3.4.21): QKW49_RS10405 (WP_282867474.1, 488 aa)
  5-phospho-alpha-D-ribose 1-diphosphate + nicotinate + ATP + H2O = nicotinate beta-D-ribonucleotide + ADP + phosphate + diphosphate
- NadD, Nicotinate mononucleotide adenylyltransferase (COG1057; EC 2.7.7.18): QKW49_RS21890 (WP_282864764.1, 215 aa)
  nicotinate beta-D-ribonucleotide + ATP + H(+) = deamido-NAD(+) + diphosphate
- NadE, NAD+ synthase (COG0171; EC 6.3.1.5): QKW49_RS22470 (WP_282868217.1, 644 aa)
  deamido-NAD(+) + NH4(+) + ATP = AMP + diphosphate + NAD(+) + H(+)
- PncC, Nicotinamide mononucleotide deamidase (COG1546; EC 3.5.1.42): QKW49_RS01105 (WP_282865756.1, 423 aa)
  beta-nicotinamide D-ribonucleotide + H2O = nicotinate beta-D-ribonucleotide + NH4(+)
Not found in this genome: NadR (COG1056), NadR3 (COG3172)
